D-ribose degradation in Nadsonia fulvescens var. elongata DSM 6958

Class: Carbohydrate metabolism. Proteins placed by automatic annotation (unreviewed entries).

Sub-pathway: D-ribose 5-phosphate from beta-D-ribopyranose
Step 2 of 2: ribokinase (EC 2.7.1.15). Genes: RBK1 (NADFUDRAFT_51939, A0A1E3PJG2)
  D-ribose + ATP = D-ribose 5-phosphate + ADP + H(+) [RHEA:13697]
